Protoporphyrin-IX biosynthesis in Lachancea dasiensis

Class: Porphyrin-containing compound metabolism. Proteins placed by automatic annotation (unreviewed entries).

Sub-pathway: 5-aminolevulinate from glycine
Step 1 of 1: 5-aminolevulinate synthase (EC 2.3.1.37). Genes: LADA_0D06678G (A0A1G4J623)
  succinyl-CoA + glycine + H(+) = 5-aminolevulinate + CO2 + CoA [RHEA:12921]

Sub-pathway: coproporphyrinogen-III from 5-aminolevulinate
Step 1 of 4: porphobilinogen synthase (EC 4.2.1.24). Genes: LADA_0C09296G (A0A1G4J0Y1)
  2 5-aminolevulinate = porphobilinogen + 2 H2O + H(+) [RHEA:24064]
Step 4 of 4: uroporphyrinogen decarboxylase (EC 4.1.1.37). Genes: LADA_0H06370G (A0A1G4K1U8)
  uroporphyrinogen III + 4 H(+) = coproporphyrinogen III + 4 CO2 [RHEA:19865]
  uroporphyrinogen I + 4 H(+) = coproporphyrinogen I + 4 CO2 [RHEA:31239]

Sub-pathway: protoporphyrin-IX from protoporphyrinogen-IX
Step 1 of 1: protoporphyrinogen oxidase (EC 1.3.3.4). Genes: LADA_0B05490G (A0A1G4IT87)
  protoporphyrinogen IX + 3 O2 = protoporphyrin IX + 3 H2O2 [RHEA:25576]

Not placed at a step:
Other members. Genes: LADA_0B06656G (A0A1G4ITV3), LADA_0C05556G (A0A1G4IZN7), LADA_0D06612G (A0A1G4J6R8)
